Organism: Cryptosporidium parvum Iowa II. Proteins placed by automatic annotation (unreviewed entries).

Other members. Genes: cgd2_1460 (A3FQ65)

Pathway: protein sumoylation (protein modification) in Cryptosporidium parvum Iowa II.
